# Amn1
Organism: Mus musculus (translated from human by orthology)
Identifier: B8JKV0
Protein name: Protein AMN1 homolog

Regulation collected from pathway and interaction resources:
- Ar (Androgen receptor) regulates transcription of Amn1 [HTRIdb; PMID 20610535]
- Foxp3 (Forkhead box protein P3) regulates transcription of Amn1 [HTRIdb; PMID 20554955]